L-methionine biosynthesis via de novo pathway in Fibroporia radiculosa

Class: Amino-acid biosynthesis. Proteins placed by automatic annotation (unreviewed entries).

Sub-pathway: L-homoserine from L-aspartate
Step 2 of 3: aspartate-semialdehyde dehydrogenase (EC 1.2.1.11). Genes: FIBRA_07760 (J4H4T2)
  L-aspartate 4-semialdehyde + phosphate + NADP(+) = 4-phospho-L-aspartate + NADPH + H(+) [RHEA:24284]
Step 3 of 3: homoserine dehydrogenase (EC 1.1.1.3). Genes: FIBRA_00731 (J4I836)
  L-homoserine + NADP(+) = L-aspartate 4-semialdehyde + NADPH + H(+) [RHEA:15761]

Not placed at a step:
Other members. Genes: FIBRA_05282 (J4GQQ0)
